CTP biosynthesis via salvage pathway in Trachymyrmex cornetzi

Class: Pyrimidine metabolism. Proteins placed by automatic annotation (unreviewed entries).

Sub-pathway: CTP from cytidine
Step 1 of 3: uridine/cytidine kinase (EC 2.7.1.48). Genes: ALC57_07439 (A0A195E5M2)
  uridine + ATP = UMP + ADP + H(+) [RHEA:16825]
  cytidine + ATP = CMP + ADP + H(+) [RHEA:24674]
Step 1 of 3: uridine/cytidine kinase (EC 2.7.1.48). Genes: ALC57_00180 (A0A151K336), ALC57_13706 (A0A195DMR4)
  cytidine + ATP = CMP + ADP + H(+) [RHEA:24674]
  uridine + ATP = UMP + ADP + H(+) [RHEA:16825]
